Organism: Aequorivita lipolytica. Proteins placed by automatic annotation (unreviewed entries).

Sub-pathway: pyridoxine 5'-phosphate from D-erythrose 4-phosphate
Step 3 of 5: phosphoserine transaminase (EC 2.6.1.52). Genes: serC (ESV24_09175, A0A5C6YPB3)
  4-(phosphooxy)-L-threonine + 2-oxoglutarate = (R)-3-hydroxy-2-oxo-4-phosphooxybutanoate + L-glutamate [RHEA:16573]
  O-phospho-L-serine + 2-oxoglutarate = 3-phosphooxypyruvate + L-glutamate [RHEA:14329]
Step 5 of 5: pyridoxine 5'-phosphate synthase (EC 2.6.99.2). Genes: pdxJ (ESV24_00925, A0A5C6YTT8)
  3-amino-2-oxopropyl phosphate + 1-deoxy-D-xylulose 5-phosphate = pyridoxine 5'-phosphate + phosphate + 2 H2O + H(+) [RHEA:15265]

Pathway: pyridoxine 5'-phosphate biosynthesis (cofactor biosynthesis) in Aequorivita lipolytica.
